A KEGG organism pathway
Organism: Chelativorans sp. AA-79 (Prokaryotes > Bacteria > Alphaproteobacteria > Chelativorans)
Projected from a reference pathway through KEGG orthologs, so not all of it need apply to this organism.

Reactions:
- epsilon-Caprolactone => 6-Hydroxyhexanoic acid. epsilon-Caprolactone + H2O <=> 6-Hydroxyhexanoic acid (R03751, EC 3.1.1.17). Catalysed by gluconolactonase: PVE73_22195.
- 5-Carboxy-2-pentenoyl-CoA => (3S)-3-Hydroxyadipyl-CoA. 5-Carboxy-2-pentenoyl-CoA + H2O <=> (3S)-3-Hydroxyadipyl-CoA (R06942, EC 4.2.1.17). Catalysed by enoyl-CoA hydratase: PVE73_25860; 3-hydroxyacyl-CoA dehydrogenase / enoyl-CoA hydratase / 3-hydroxybutyryl-CoA epimerase: PVE73_10995, PVE73_24100.
- (3S)-3-Hydroxyadipyl-CoA => 3-Oxoadipyl-CoA. (3S)-3-Hydroxyadipyl-CoA + NAD+ <=> 3-Oxoadipyl-CoA + NADH + H+ (R06941, EC 1.1.1.35). Catalysed by 3-hydroxyacyl-CoA dehydrogenase / enoyl-CoA hydratase / 3-hydroxybutyryl-CoA epimerase: PVE73_10995, PVE73_24100.

Name of this pathway: Caprolactam degradation - Chelativorans sp. AA-79
KEGG pathway chea00930
Class: Metabolism > Xenobiotics biodegradation and metabolism
